MapMan bin: Phytohormone action > salicylic acid > transport
Species: Lonicera japonica
Database: MapMan bin assignment (PLAZA 5.0)
Identifier: 11.8.4
Parent bin: Phytohormone action > salicylic acid
Child terms with annotated genes: Phytohormone action > salicylic acid > transport > salicylic acid transporter (EDS5) (1)

Phytohormone action > salicylic acid > transport > salicylic acid transporter (EDS5) (1):
Lj5C190T9
